MapMan bin: DNA damage response > homologous recombination repair (HR) > Smc5-Smc6 complex > NSE2-SMC5-SMC6 subcomplex > component *(SMC6)
Species: Solanum tuberosum
Database: MapMan bin assignment (Mercator4 v7, UniTato)
Identifier: 13.4.4.1.2
Parent bin: DNA damage response > homologous recombination repair (HR) > Smc5-Smc6 complex > NSE2-SMC5-SMC6 subcomplex

Genes assigned to this bin (2):
- Soltu.DM.03G017390
- Soltu.DM.05G021670
